One subsystem of AGORA2 Actinomyces naeslundii ERR2221356, a genome-scale metabolic model of Actinomyces naeslundii ERR2221356, version 2.01: 20 reactions and 14 genes.

1. 4-amino-4-deoxychorismate synthase, EC 2.6.1.85
   chorismate + L-glutamine => 4-amino-4-deoxychorismate + L-glutamate  (cytosol)
   Genes: ERR2221356.contigs.RAST.CDS.2558
   MetaNetX MNXR30623

2. dihydrofolate synthase, EC 6.3.2.12
   ATP + Dihydropteroate + L-glutamate => ADP + 7,8-Dihydrofolate + proton + hydrogenphosphate  (cytosol)
   Genes: ERR2221356.contigs.RAST.CDS.543 and ERR2221356.contigs.RAST.CDS.543
   MetaNetX MNXR32670

3. dihydrofolate reductase, EC 1.5.1.3
   7,8-Dihydrofolate + Nicotinamide adenine dinucleotide phosphate <=> Folate + Nicotinamide adenine dinucleotide phosphate - reduced  (cytosol)
   Genes: ERR2221356.contigs.RAST.CDS.710 or ERR2221356.contigs.RAST.CDS.476 or ERR2221356.contigs.RAST.CDS.2278
   MetaNetX MNXR2269

4. Dihydrofolate Reductase, EC 1.5.1.3
   7,8-Dihydrofolate + proton + Nicotinamide adenine dinucleotide phosphate - reduced <=> Nicotinamide adenine dinucleotide phosphate + 5,6,7,8-Tetrahydrofolate  (cytosol)
   Genes: ERR2221356.contigs.RAST.CDS.710 or ERR2221356.contigs.RAST.CDS.476 or ERR2221356.contigs.RAST.CDS.2278
   Rhea 15012; KEGG R00939; MetaNetX MNXR97401

5. TetrahydrofolateL-glutamate gamma-ligase (ADP-forming), EC 6.3.2.17
   ATP + L-glutamate + 5,6,7,8-Tetrahydrofolate => ADP + proton + hydrogenphosphate + Tetrahydrofolyl-[Glu](2)  (cytosol)
   Genes: ERR2221356.contigs.RAST.CDS.543 and ERR2221356.contigs.RAST.CDS.543
   MetaNetX MNXR82872

6. Formate-Tetrahydrofolate Ligase, EC 6.3.2.17
   ATP + Formate + 5,6,7,8-Tetrahydrofolate => 10-Formyltetrahydrofolate + ADP + hydrogenphosphate  (cytosol)
   Genes: ERR2221356.contigs.RAST.CDS.2677
   MetaNetX MNXR2319

7. Folylpolyglutamate Synthetase (10Fthf), EC 6.3.2.17
   10-Formyltetrahydrofolate + ATP + 4 L-glutamate => 10-formyltetrahydrofolate-[Glu](5) + ADP + 3 Water + proton + hydrogenphosphate  (cytosol)
   Genes: ERR2221356.contigs.RAST.CDS.543 and ERR2221356.contigs.RAST.CDS.543
   MetaNetX MNXR81305

8. formyltetrahydrofolate deformylase, EC 3.5.1.10
   10-Formyltetrahydrofolate + Water => Formate + proton + 5,6,7,8-Tetrahydrofolate  (cytosol)
   Genes: ERR2221356.contigs.RAST.CDS.2204
   MetaNetX MNXR2317

9. Methenyltetrahydrofolate Cyclohydrolase, EC 3.5.4.9
   Water + 5,10-Methenyltetrahydrofolate <=> 10-Formyltetrahydrofolate + proton  (cytosol)
   Genes: ERR2221356.contigs.RAST.CDS.2677 or (ERR2221356.contigs.RAST.CDS.2212 and ERR2221356.contigs.RAST.CDS.2212)
   Rhea 23703; KEGG R01655; MetaNetX MNXR101748

10. Meso-diaminopimelate D-dehydrogenase, EC 1.4.1.16
   meso-2,6-Diaminoheptanedioate + Water + Nicotinamide adenine dinucleotide phosphate <=> proton + L-2-Amino-6-oxopimelate + Nicotinamide adenine dinucleotide phosphate - reduced + Ammonium  (cytosol)
   Genes: ERR2221356.contigs.RAST.CDS.1768
   MetaNetX MNXR93769

11. dihydropteroate synthase, EC 2.5.1.15
   2-Amino-4-hydroxy-6-hydroxymethyl-7,8-dihydropteridine + 4-Aminobenzoate => Dihydropteroate + Water  (cytosol)
   Genes: ERR2221356.contigs.RAST.CDS.1931
   MetaNetX MNXR1587

12. 5-Formethyltetrahydrofolate Cyclo-Ligase, EC 6.3.3.2
   5-formyltetrahydrofolate(2-) + ATP => ADP + 5,10-Methenyltetrahydrofolate + hydrogenphosphate  (cytosol)
   Genes: ERR2221356.contigs.RAST.CDS.715
   Rhea 10491; KEGG R02301; MetaNetX MNXR99668

13. Methylenetetrahydrofolate Dehydrogenase (NADP), EC 1.5.1.5
   5,10-Methylenetetrahydrofolate + Nicotinamide adenine dinucleotide phosphate <=> 5,10-Methenyltetrahydrofolate + Nicotinamide adenine dinucleotide phosphate - reduced  (cytosol)
   Genes: ERR2221356.contigs.RAST.CDS.2212 and ERR2221356.contigs.RAST.CDS.2212
   Rhea 22815; KEGG R01220; MetaNetX MNXR101749

14. 2-amino-4-hydroxy-6-hydroxymethyldihydropteridine diphosphokinase, EC 2.7.6.3
   2-Amino-4-hydroxy-6-hydroxymethyl-7,8-dihydropteridine + ATP => 2-Amino-4-hydroxy-6-hydroxymethyl-7,8-dihydropteridine diphosphate + AMP + proton  (cytosol)
   Genes: ERR2221356.contigs.RAST.CDS.1932
   MetaNetX MNXR55638

15. dihydropteroate synthase, EC 2.5.1.15
   2-Amino-4-hydroxy-6-hydroxymethyl-7,8-dihydropteridine diphosphate + 4-Aminobenzoate => Dihydropteroate + Diphosphate  (cytosol)
   Genes: ERR2221356.contigs.RAST.CDS.1931
   MetaNetX MNXR69004

16. methylenetetrahydrofolate reductase NADPH2, EC 1.5.1.20
   5-Methyltetrahydrofolate + Nicotinamide adenine dinucleotide phosphate <=> 2 proton + 5,10-Methylenetetrahydrofolate + Nicotinamide adenine dinucleotide phosphate - reduced  (cytosol)
   Genes: ERR2221356.contigs.RAST.CDS.656
   MetaNetX MNXR3645

17. GTP 7, 8-8, 9-Dihydrolase, EC 3.5.4.16
   GTP + Water => Formamidopyrimidine nucleoside triphosphate  (cytosol)
   Genes: ERR2221356.contigs.RAST.CDS.1903
   MetaNetX MNXR2834

18. Formamidopyrimidine Nucleoside Triphosphate 7, 8-8, 9-Dihydrolase, EC 3.5.4.16
   Formamidopyrimidine nucleoside triphosphate + Water => 2,5-Diaminopyrimidine nucleoside triphosphate + Formate + proton  (cytosol)
   Genes: ERR2221356.contigs.RAST.CDS.1903
   MetaNetX MNXR85297

19. GTP 7, 8-8, 9-Dihydrolase, EC 3.5.4.16
   2,5-Diaminopyrimidine nucleoside triphosphate => 2,5-Diamino-6-(5-triphosphoryl-3,4-trihydroxy-2-oxopentyl)- amino-4-oxopyrimidine  (cytosol)
   Genes: ERR2221356.contigs.RAST.CDS.1903
   MetaNetX MNXR74388

20. 2-Amino-4-Hydroxy-6- (Erythro-1, 2, 3-Trihydroxypropyl) Dihydropteridine Triphosphate 7, 8-8, 9-Dihydrolase, EC 3.5.4.16
   7,8-dihydroneopterin 3-triphosphate(4-) + Water => 2,5-Diamino-6-(5-triphosphoryl-3,4-trihydroxy-2-oxopentyl)- amino-4-oxopyrimidine  (cytosol)
   Genes: ERR2221356.contigs.RAST.CDS.1903
   MetaNetX MNXR74304

Subsystem: Folate metabolism